# Tryptophan metabolism - Nakamurella multipartita
KEGG pathway nml00380
Organism: Nakamurella multipartita (Prokaryotes > Bacteria > Actinomycetota > Nakamurella)
Derived from the reference map by orthology, which does not show that the pathway is active here.
Class: Metabolism > Amino acid metabolism

Reactions
* L-Tryptophan => L-Formylkynurenine. L-Tryptophan + Oxygen <=> L-Formylkynurenine (R00678, EC 1.13.11.11). Catalysed by tryptophan 2,3-dioxygenase: Namu_0590.
* 3-Hydroxy-L-kynurenine => 3-Hydroxyanthranilate. 3-Hydroxy-L-kynurenine + H2O <=> 3-Hydroxyanthranilate + L-Alanine (R02668, EC 3.7.1.3). Catalysed by kynureninase: Namu_0589.
* 2-Amino-3-carboxymuconate semialdehyde => 2-Aminomuconate semialdehyde. 2-Amino-3-carboxymuconate semialdehyde <=> 2-Aminomuconate semialdehyde + CO2 (R04323, EC 4.1.1.45). Catalysed by aminocarboxymuconate-semialdehyde decarboxylase: Namu_1289, Namu_4102, Namu_4901.
* 3-Hydroxyanthranilate => Cinnavalininate. 2 3-Hydroxyanthranilate + 4 Oxygen <=> Cinnavalininate + 2 Superoxide + 2 Hydrogen peroxide + 2 H+ (R02670, EC 1.11.1.21, 1.11.1.6). Catalysed by catalase: Namu_1629; catalase-peroxidase: Namu_3813.
* Indole-3-acetaldehyde => Indole-3-acetate. Indole-3-acetaldehyde + NAD+ + H2O <=> Indole-3-acetate + NADH + H+ (R02678, EC 1.2.1.3). Catalysed by aldehyde dehydrogenase (NAD+): Namu_1348, Namu_4544.
* (Indol-3-yl)acetamide => Indole-3-acetate. (Indol-3-yl)acetamide + H2O <=> Indole-3-acetate + Ammonia (R03096, EC 3.5.1.4). Catalysed by amidase: Namu_4870.
* L-Formylkynurenine => Formylanthranilate. L-Formylkynurenine + H2O <=> Formylanthranilate + L-Alanine (R03936, EC 3.7.1.3). Catalysed by kynureninase: Namu_0589.
* L-Kynurenine => Anthranilate. L-Kynurenine + H2O <=> Anthranilate + L-Alanine (R00987, EC 3.7.1.3). Catalysed by kynureninase: Namu_0589.
* 2-Oxoadipate => Glutaryl-CoA. 2-Oxoadipate + CoA + NAD+ <=> Glutaryl-CoA + CO2 + NADH + H+ (R01933, EC 1.2.1.-). Catalysed by dihydrolipoyl dehydrogenase: Namu_1865, Namu_4108.
* Glutaryl-CoA => Crotonoyl-CoA. Glutaryl-CoA + Electron-transferring flavoprotein <=> Crotonoyl-CoA + Reduced electron-transferring flavoprotein + CO2 (R02488, EC 1.3.8.6). Catalysed by glutaryl-CoA dehydrogenase: Namu_0031, Namu_0871, Namu_0874.
* Acetoacetyl-CoA => Acetyl-CoA. 2 Acetyl-CoA <=> CoA + Acetoacetyl-CoA (R00238, EC 2.3.1.9). Catalysed by acetyl-CoA C-acetyltransferase: Namu_2198, Namu_4654.
* 5-Hydroxyindoleacetaldehyde => 5-Hydroxyindoleacetate. 5-Hydroxyindoleacetaldehyde + NAD+ + H2O <=> 5-Hydroxyindoleacetate + H+ + NADH (R04903, EC 1.2.1.3). Catalysed by aldehyde dehydrogenase (NAD+): Namu_1348, Namu_4544.
* Melatonin => 6-Hydroxymelatonin. Melatonin + [Reduced NADPH---hemoprotein reductase] + Oxygen <=> 6-Hydroxymelatonin + [Oxidized NADPH---hemoprotein reductase] + H2O (R03629, EC 1.14.14.1). Catalysed by cytochrome P450 / NADPH-cytochrome P450 reductase: Namu_2612, Namu_5109.
